Glutathione biosynthesis in Halomonas halmophila

Class: Sulfur metabolism. Proteins placed by automatic annotation (unreviewed entries).

Sub-pathway: glutathione from L-cysteine and L-glutamate
Step 1 of 2: glutamate--cysteine ligase (EC 6.3.2.2). Genes: gshA (HHA01_02550, A0A4Y4F2B3)
  L-cysteine + L-glutamate + ATP = gamma-L-glutamyl-L-cysteine + ADP + phosphate + H(+) [RHEA:13285]
Step 2 of 2: glutathione synthase (EC 6.3.2.3). Genes: gshB (HHA01_15970, A0A4Y4F4U6)
  gamma-L-glutamyl-L-cysteine + glycine + ATP = glutathione + ADP + phosphate + H(+) [RHEA:13557]
